Organism: Hordeum vulgare
Source: MapMan bin assignment (PLAZA 5.0)

Polymerase (1):
Horvu_MOREX_2H01G720500

Primase and helicase (1):
Horvu_MOREX_7H01G636000

Gyrase complex (2):
Horvu_MOREX_5H01G660600, Horvu_MOREX_3H01G247200

Type-Ia topoisomerase (1):
Horvu_MOREX_7H01G253600

Single-stranded (ssDNA) maintenance (6):
Horvu_MOREX_1H01G501800, Horvu_MOREX_3H01G339400, Horvu_MOREX_3H01G456700, Horvu_MOREX_3H01G650100, Horvu_MOREX_4H01G087800, Horvu_MOREX_5H01G552500

RNA primer removal (2):
Horvu_MOREX_4H01G367500, Horvu_MOREX_3H01G502300

Recombination (6):
Horvu_MOREX_6H01G169700, Horvu_MOREX_3H01G500000, Horvu_MOREX_7H01G098500, Horvu_MOREX_5H01G457800, Horvu_MOREX_5H01G733600, Horvu_MOREX_3H01G247800

Genome stability maintenance (7):
Horvu_MOREX_2H01G529200 Horvu_MOREX_2H01G735400 Horvu_MOREX_3H01G551800 Horvu_MOREX_3H01G645600 Horvu_MOREX_5H01G549400 Horvu_MOREX_6H01G424500 Horvu_MOREX_7H01G109600

MapMan bin: Cell cycle organisation > organellar DNA replication
Identifier: 13.5
Parent bin: Cell cycle organisation
Child terms with annotated genes: Cell cycle organisation > organellar DNA replication > DNA polymerase (POP) (1); Cell cycle organisation > organellar DNA replication > DNA primase and helicase (TWINKLE) (1); Cell cycle organisation > organellar DNA replication > DNA gyrase complex (2); Cell cycle organisation > organellar DNA replication > type-Ia DNA topoisomerase (1); Cell cycle organisation > organellar DNA replication > single-stranded DNA (ssDNA) maintenance (6); Cell cycle organisation > organellar DNA replication > RNA primer removal (2); Cell cycle organisation > organellar DNA replication > DNA recombination (6); Cell cycle organisation > organellar DNA replication > genome stability maintenance (7)
